# Cdipt
Organism: Mus musculus (translated from human by orthology)
Evidence: text mining, prediction, high-throughput screens or automatic expansion of pathway diagrams; not curated as such by hand
Identifier: Q8VDP6
Protein name: CDP-diacylglycerol--inositol 3-phosphatidyltransferase

Text-mined or predicted regulation:
- Transcription factors without a cited paper, each regulates transcription of Cdipt: Cebpa, Ctcf, E2f1, Egr1, Ets1, Foxp1, Gata2, Hnf4a, Stat1, Tfap2c [PAZAR, DoRothEA confidence D]; Ep300, Sp2, Tcf4 [ENCODE-proximal]